L-proline biosynthesis in Yeosuana aromativorans

Class: Amino-acid biosynthesis. Proteins placed by automatic annotation (unreviewed entries).

Sub-pathway: L-glutamate 5-semialdehyde from L-glutamate
Step 1 of 2: glutamate 5-kinase (EC 2.7.2.11). Genes: proB (GCM10007962_27830, A0A8J3BV25), proB (GCM10007962_02440, A0A8J3FD80)
  L-glutamate + ATP = L-glutamyl 5-phosphate + ADP [RHEA:14877]
Step 2 of 2: glutamate-5-semialdehyde dehydrogenase (EC 1.2.1.41). Genes: proA (GCM10007962_02450, A0A8J3FDL2)
  L-glutamate 5-semialdehyde + phosphate + NADP(+) = L-glutamyl 5-phosphate + NADPH + H(+) [RHEA:19541]

Sub-pathway: L-proline from L-glutamate 5-semialdehyde
Step 1 of 1: pyrroline-5-carboxylate reductase (EC 1.5.1.2). Genes: proC (GCM10007962_02470, A0A8J3BCM1), proC (GCM10007962_27820, A0A8J3FJ23)
  L-proline + NAD(+) = (S)-1-pyrroline-5-carboxylate + NADH + 2 H(+) [RHEA:14105]
  L-proline + NADP(+) = (S)-1-pyrroline-5-carboxylate + NADPH + 2 H(+) [RHEA:14109]

Not placed at a step:
Other members. Genes: rocD (GCM10007962_28480, A0A8J3BT37)
